Folate biosynthesis in Candidatus Aminicenantes bacterium

Genome GCA_020344415.1 (Other_Bacteria); 5 of 9 orthologous groups present.

- FolE, GTP cyclohydrolase I (COG0302; EC 3.5.4.16): JSV96_09695 (UCC41661.1, 211 aa)
- NIF3, GTP cyclohydrolase II (COG0327; EC 3.5.4.16): JSV96_03610 (UCC40543.1, 322 aa)
- FolK, 7,8-dihydro-6-hydroxymethylpterin-pyrophosphokinase (COG0801; EC 2.7.6.3): JSV96_06415 (UCC41059.1, 160 aa)
- FolP, Dihydropteroate synthase (COG0294; EC 2.5.1.15): JSV96_01165 (UCC40097.1, 300 aa), JSV96_04480 (UCC40708.1, 141 aa)
- FolC, Folylpolyglutamate synthase/Dihydrofolate synthase (COG0285; EC 6.3.2.12;EC 6.3.2.17): JSV96_13605 (UCC38839.1, 431 aa)
Not found in this genome: FolE2 (COG1469), PhoA (COG1785), FolB (COG1539), FolA (COG0262)
